A KEGG organism pathway
Organism: Microplitis demolitor (Eukaryotes > Animals > Insects > Hymenoptera)
The steps and any description are KEGG's general ones. This genome's genes are matched to them by orthology.

[Reactions]
  1D-myo-Inositol 3-phosphate => myo-Inositol. 1D-myo-Inositol 3-phosphate + H2O <=> myo-Inositol + Orthophosphate (R01187, EC 3.1.3.25). Catalysed by myo-inositol-1(or 4)-monophosphatase: 103569408, 103576837, 103576838, 103576839, 103580466.
  myo-Inositol + CDP-diacylglycerol => 1-Phosphatidyl-D-myo-inositol. CDP-diacylglycerol + myo-Inositol <=> CMP + 1-Phosphatidyl-D-myo-inositol (R01802, EC 2.7.8.11). Catalysed by CDP-diacylglycerol--inositol 3-phosphatidyltransferase: Pis (103570216).
  1-Phosphatidyl-D-myo-inositol => 1,2-Diacyl-sn-glycerol + Inositol 1-phosphate. 1-Phosphatidyl-D-myo-inositol + H2O <=> Inositol 1-phosphate + 1,2-Diacyl-sn-glycerol (R03332, EC 3.1.4.11). Catalysed by phosphatidylinositol phospholipase C, gamma-1: sl (103577678); phosphatidylinositol phospholipase C, beta: 103574835, 103578753, Plc21C (103579025); phosphatidylinositol phospholipase C, epsilon: 103574729.
  Inositol 1-phosphate => myo-Inositol. Inositol 1-phosphate + H2O <=> myo-Inositol + Orthophosphate (R01185, EC 3.1.3.25). Catalysed by myo-inositol-1(or 4)-monophosphatase: 103569408, 103576837, 103576838, 103576839, 103580466.
  1,2-Diacyl-sn-glycerol => Phosphatidate. ATP + 1,2-Diacyl-sn-glycerol <=> ADP + Phosphatidate (R02240, EC 2.7.1.107). Catalysed by diacylglycerol kinase (ATP): rdgA (103570428), 103573248, Dgkepsilon (103575091), Dgk (103575352), 103578812.
  Phosphatidate => CDP-diacylglycerol. CTP + Phosphatidate <=> Diphosphate + CDP-diacylglycerol (R01799, EC 2.7.7.41). Catalysed by phosphatidate cytidylyltransferase: Cds (103578960).
  1-Phosphatidyl-D-myo-inositol => 1-Phosphatidyl-1D-myo-inositol 4-phosphate. ATP + 1-Phosphatidyl-D-myo-inositol <=> ADP + 1-Phosphatidyl-1D-myo-inositol 4-phosphate (R03361, EC 2.7.1.67). Catalysed by phosphatidylinositol 4-kinase A: Pi4KIIIalpha (103578874); phosphatidylinositol 4-kinase type 2: Pi4KIIalpha (103574870); phosphatidylinositol 4-kinase B: fwd (103575529).
  1-Phosphatidyl-1D-myo-inositol 4-phosphate => 1-Phosphatidyl-D-myo-inositol 4,5-bisphosphate. ATP + 1-Phosphatidyl-1D-myo-inositol 4-phosphate <=> ADP + 1-Phosphatidyl-D-myo-inositol 4,5-bisphosphate (R03469, EC 2.7.1.68). Catalysed by 1-phosphatidylinositol-4-phosphate 5-kinase: PIP5K59B (103579907).
  1-Phosphatidyl-D-myo-inositol 4,5-bisphosphate => D-myo-Inositol 1,4,5-trisphosphate + 1,2-Diacyl-sn-glycerol. 1-Phosphatidyl-D-myo-inositol 4,5-bisphosphate + H2O <=> D-myo-Inositol 1,4,5-trisphosphate + 1,2-Diacyl-sn-glycerol (R03435, EC 3.1.4.11). Catalysed by phosphatidylinositol phospholipase C, gamma-1: sl; phosphatidylinositol phospholipase C, beta: 103574835, 103578753, Plc21C; phosphatidylinositol phospholipase C, epsilon: 103574729.
  D-myo-Inositol 1,4,5-trisphosphate => 1D-myo-Inositol 1,4-bisphosphate. D-myo-Inositol 1,4,5-trisphosphate + H2O <=> 1D-myo-Inositol 1,4-bisphosphate + Orthophosphate (R03394, EC 3.1.3.56). Catalysed by inositol polyphosphate 5-phosphatase INPP5A: 5PtaseI (103570213).
  1D-myo-Inositol 1,4-bisphosphate => myo-Inositol 4-phosphate. 1D-myo-Inositol 1,3,4-trisphosphate + H2O <=> D-myo-Inositol 3,4-bisphosphate + Orthophosphate (R03427, EC 3.1.3.57). Catalysed by inositol polyphosphate 1-phosphatase: 103579536.
  myo-Inositol 4-phosphate => myo-Inositol. myo-Inositol 4-phosphate + H2O <=> myo-Inositol + Orthophosphate (R01186, EC 3.1.3.25). Catalysed by myo-inositol-1(or 4)-monophosphatase: 103569408, 103576837, 103576838, 103576839, 103580466.
  1D-myo-Inositol 1,3,4,5-tetrakisphosphate => 1D-myo-Inositol 1,3,4-trisphosphate. 1D-myo-Inositol 1,3,4,5-tetrakisphosphate + H2O <=> 1D-myo-Inositol 1,3,4-trisphosphate + Orthophosphate (R03430, EC 3.1.3.56). Catalysed by inositol polyphosphate 5-phosphatase INPP5A: 5PtaseI.
  1D-myo-Inositol 1,3,4-trisphosphate => D-myo-Inositol 3,4-bisphosphate. 1D-myo-Inositol 1,4-bisphosphate + H2O <=> myo-Inositol 4-phosphate + Orthophosphate (R03393, EC 3.1.3.57). Catalysed by inositol polyphosphate 1-phosphatase: 103579536.
  1D-myo-Inositol 1,3,4-trisphosphate => 1D-myo-Inositol 1,3,4,6-tetrakisphosphate. ATP + 1D-myo-Inositol 1,3,4-trisphosphate <=> ADP + 1D-myo-Inositol 1,3,4,6-tetrakisphosphate (R03429, EC 2.7.1.159). Catalysed by inositol-1,3,4-trisphosphate 5/6-kinase / inositol-tetrakisphosphate 1-kinase: 103578390.
  1D-myo-Inositol 1,3,4,6-tetrakisphosphate => 1D-myo-Inositol 1,3,4,5,6-pentakisphosphate. ATP + 1D-myo-Inositol 1,3,4,6-tetrakisphosphate <=> ADP + 1D-myo-Inositol 1,3,4,5,6-pentakisphosphate (R03478, EC 2.7.1.140). Catalysed by inositol-polyphosphate multikinase: Ipk2 (103576872).
  1D-myo-Inositol 1,3,4,5,6-pentakisphosphate => Phytic acid. Phytic acid + ADP <=> 1D-myo-Inositol 1,3,4,5,6-pentakisphosphate + ATP (R05202, EC 2.7.1.158). Catalysed by inositol-pentakisphosphate 2-kinase: Ipk1 (103575460).
  Phytic acid => 1-Diphosinositol pentakisphosphate. ATP + Phytic acid <=> ADP + 1-Diphosinositol pentakisphosphate (R05799, EC 2.7.4.24). Catalysed by inositol-hexakisphosphate/diphosphoinositol-pentakisphosphate 1-kinase: l(1)G0196 (103579974).
  1-Diphosinositol pentakisphosphate => 1D-myo-Inositol 1,5-bis(diphosphate) 2,3,4,6-tetrakisphosphate. ATP + 1-Diphosinositol pentakisphosphate <=> ADP + 1D-myo-Inositol 1,5-bis(diphosphate) 2,3,4,6-tetrakisphosphate (R10548, EC 2.7.4.21). Catalysed by inositol-hexakisphosphate 5-kinase: Ip6k (103572112).
  Phytic acid => 5-PP-InsP5. ATP + Phytic acid <=> ADP + 5-PP-InsP5 (R09087, EC 2.7.4.21). Catalysed by inositol-hexakisphosphate 5-kinase: Ip6k.
  5-PP-InsP5 => 1D-myo-Inositol 1,5-bis(diphosphate) 2,3,4,6-tetrakisphosphate. ATP + 5-PP-InsP5 <=> ADP + 1D-myo-Inositol 1,5-bis(diphosphate) 2,3,4,6-tetrakisphosphate (R08964, EC 2.7.4.24). Catalysed by inositol-hexakisphosphate/diphosphoinositol-pentakisphosphate 1-kinase: l(1)G0196.
  1D-myo-Inositol 1,3,4,5-tetrakisphosphate => 1D-myo-Inositol 1,3,4,5,6-pentakisphosphate. ATP + 1D-myo-Inositol 1,3,4,5-tetrakisphosphate <=> ADP + 1D-myo-Inositol 1,3,4,5,6-pentakisphosphate (R10953, EC 2.7.1.151). Catalysed by inositol-polyphosphate multikinase: Ipk2.
  D-myo-Inositol 1,4,5-trisphosphate => 1D-myo-Inositol 1,4,5,6-tetrakisphosphate. ATP + D-myo-Inositol 1,4,5-trisphosphate <=> ADP + 1D-myo-Inositol 1,4,5,6-tetrakisphosphate (R05800, EC 2.7.1.151). Catalysed by inositol-polyphosphate multikinase: Ipk2.
  1D-myo-Inositol 1,4,5,6-tetrakisphosphate => 1D-myo-Inositol 1,3,4,5,6-pentakisphosphate. ATP + 1D-myo-Inositol 1,4,5,6-tetrakisphosphate <=> ADP + 1D-myo-Inositol 1,3,4,5,6-pentakisphosphate (R05801, EC 2.7.1.151). Catalysed by inositol-polyphosphate multikinase: Ipk2.
  1-Phosphatidyl-D-myo-inositol 4,5-bisphosphate => 1-Phosphatidyl-1D-myo-inositol 4-phosphate. 1-Phosphatidyl-D-myo-inositol 4,5-bisphosphate + H2O <=> 1-Phosphatidyl-1D-myo-inositol 4-phosphate + Orthophosphate (R04404, EC 3.1.3.36). Catalysed by inositol polyphosphate 5-phosphatase INPP5B/F: Ocrl (103576662); inositol polyphosphate 5-phosphatase INPP5E: INPP5E (103576177); synaptojanin: Synj (103568822).
  1-Phosphatidyl-1D-myo-inositol 4-phosphate => 1-Phosphatidyl-1D-myo-inositol 3,4-bisphosphate. ATP + 1-Phosphatidyl-1D-myo-inositol 4-phosphate <=> ADP + 1-Phosphatidyl-1D-myo-inositol 3,4-bisphosphate (R05795, EC 2.7.1.154). Catalysed by phosphatidylinositol-4-phosphate 3-kinase: Pi3K68D (103569923); phosphoinositide-3-kinase regulatory subunit alpha/beta/delta: Pi3K21B (103580680).
  1-Phosphatidyl-1D-myo-inositol 3-phosphate => 1-Phosphatidyl-D-myo-inositol. 1-Phosphatidyl-1D-myo-inositol 3-phosphate + H2O <=> 1-Phosphatidyl-D-myo-inositol + Orthophosphate (R03363, EC 3.1.3.67). Catalysed by phosphatidylinositol-3,4,5-trisphosphate 3-phosphatase and dual-specificity protein phosphatase PTEN: Pten (103571159).
  1-Phosphatidyl-D-myo-inositol => 1-Phosphatidyl-1D-myo-inositol 3-phosphate. ATP + 1-Phosphatidyl-D-myo-inositol <=> ADP + 1-Phosphatidyl-1D-myo-inositol 3-phosphate (R03362, EC 2.7.1.137, 2.7.1.154). Catalysed by phosphatidylinositol 3-kinase: Pi3K59F (103579842); phosphatidylinositol-4-phosphate 3-kinase: Pi3K68D; phosphoinositide-3-kinase regulatory subunit alpha/beta/delta: Pi3K21B.
  1-Phosphatidyl-1D-myo-inositol 3-phosphate => 1-Phosphatidyl-1D-myo-inositol 3,5-bisphosphate. ATP + 1-Phosphatidyl-1D-myo-inositol 3-phosphate <=> ADP + 1-Phosphatidyl-1D-myo-inositol 3,5-bisphosphate (R05802, EC 2.7.1.150). Catalysed by 1-phosphatidylinositol-3-phosphate 5-kinase: fab1 (103578776).
  1-Phosphatidyl-1D-myo-inositol 3,5-bisphosphate => 1-Phosphatidyl-1D-myo-inositol 5-phosphate. 1-Phosphatidyl-1D-myo-inositol 3,5-bisphosphate + H2O <=> 1-Phosphatidyl-1D-myo-inositol 5-phosphate + Orthophosphate (R10928, EC 3.1.3.95). Catalysed by myotubularin-related protein 1/2: mtm (103577732); myotubularin-related protein 3/4: 103571216; myotubularin-related protein 6/7/8: Mtmr6 (103571832); myotubularin-related protein 14: EDTP (103569705).
  1-Phosphatidyl-1D-myo-inositol 5-phosphate => 1-Phosphatidyl-D-myo-inositol 4,5-bisphosphate. ATP + 1-Phosphatidyl-1D-myo-inositol 5-phosphate <=> ADP + 1-Phosphatidyl-D-myo-inositol 4,5-bisphosphate (R05803, EC 2.7.1.149). Catalysed by 1-phosphatidylinositol-5-phosphate 4-kinase: PIP4K (103573500).
  1-Phosphatidyl-D-myo-inositol 4,5-bisphosphate => Phosphatidylinositol-3,4,5-trisphosphate. ATP + 1-Phosphatidyl-D-myo-inositol 4,5-bisphosphate <=> ADP + Phosphatidylinositol-3,4,5-trisphosphate (R04545, EC 2.7.1.153). Catalysed by phosphatidylinositol-4,5-bisphosphate 3-kinase catalytic subunit alpha/beta/delta: Pi3K92E (103576066); phosphoinositide-3-kinase regulatory subunit alpha/beta/delta: Pi3K21B.
  Phosphatidylinositol-3,4,5-trisphosphate => 1-Phosphatidyl-D-myo-inositol 4,5-bisphosphate. Phosphatidylinositol-3,4,5-trisphosphate + H2O <=> 1-Phosphatidyl-D-myo-inositol 4,5-bisphosphate + Orthophosphate (R04513, EC 3.1.3.67). Catalysed by phosphatidylinositol-3,4,5-trisphosphate 3-phosphatase and dual-specificity protein phosphatase PTEN: Pten.
  1-Phosphatidyl-D-myo-inositol 4,5-bisphosphate => 1-Phosphatidyl-1D-myo-inositol 5-phosphate. 1-Phosphatidyl-D-myo-inositol 4,5-bisphosphate + H2O <=> 1-Phosphatidyl-1D-myo-inositol 5-phosphate + Orthophosphate (R08981, EC 3.1.3.78). Catalysed by phosphatidylinositol-4,5-bisphosphate 4-phosphatase: 103578153, 106693532.
  Phosphatidylinositol-3,4,5-trisphosphate => 1-Phosphatidyl-1D-myo-inositol 3,4-bisphosphate. Phosphatidylinositol-3,4,5-trisphosphate + H2O <=> 1-Phosphatidyl-1D-myo-inositol 3,4-bisphosphate + Orthophosphate (R09827, EC 3.1.3.36). Catalysed by inositol polyphosphate 5-phosphatase INPP5B/F: Ocrl; inositol polyphosphate 5-phosphatase INPP5E: INPP5E; synaptojanin: Synj.
  1-Phosphatidyl-1D-myo-inositol 4-phosphate => 1,2-Diacyl-sn-glycerol + 1D-myo-Inositol 1,4-bisphosphate. 1-Phosphatidyl-1D-myo-inositol 4-phosphate + H2O <=> 1D-myo-Inositol 1,4-bisphosphate + 1,2-Diacyl-sn-glycerol (R10952, EC 3.1.4.11). Catalysed by phosphatidylinositol phospholipase C, gamma-1: sl; phosphatidylinositol phospholipase C, beta: 103574835, 103578753, Plc21C; phosphatidylinositol phospholipase C, epsilon: 103574729.
  1-Phosphatidyl-1D-myo-inositol 4-phosphate => 1-Phosphatidyl-D-myo-inositol. 1-Phosphatidyl-1D-myo-inositol 4-phosphate + H2O <=> 1-Phosphatidyl-D-myo-inositol + Orthophosphate (R11680, EC 3.1.3.-). Catalysed by phosphatidylinositol 4-phosphatase: Sac1 (103573615); phosphatidylinositol 4-phosphatase: sp3 (103570190).
  1-Phosphatidyl-D-myo-inositol => 1-Phosphatidyl-1D-myo-inositol 5-phosphate. ATP + 1-Phosphatidyl-D-myo-inositol <=> ADP + 1-Phosphatidyl-1D-myo-inositol 5-phosphate (R10951, EC 2.7.1.150). Catalysed by 1-phosphatidylinositol-3-phosphate 5-kinase: fab1.

[Other genes on the map]
  IP3K1 (103572141): inositol-trisphosphate 3-kinase
  IP3K2 (103578135): inositol-trisphosphate 3-kinase
  103572944: putative inositol monophosphatase 3 [K15759; EC 3.1.3.7]
  Itpr (103576554): inositol 1,4,5-trisphosphate receptor isoform X1 [K04958]
  Pkc53E (103574703): protein kinase C, brain isozyme isoform X2 [K02677; EC 2.7.11.13]

The pathway described above: Phosphatidylinositol signaling system - Microplitis demolitor
KEGG pathway mdl04070
Class: Environmental Information Processing > Signal transduction
